Organism: Bos taurus

Ligands in cell-cell communication lists:
1. AVP (Vasopressin-neurophysin 2-copeptin): listed by ConnectomeDB2025; inferred from the human pair; PMID 10519430, 10780976, 12446593, 15084136, 16158071, 7929452, 9264324, 9322919, 9459574, 9864265, 9884074
2. OXT (Oxytocin-neurophysin 1): listed by ConnectomeDB2025; inferred from the human pair; PMID 17283236

Receptor: AVPR1B